Organism: Chara braunii
Source: MapMan bin assignment (PLAZA 5.0)

Genes assigned to this bin (1):
- CBR_g6611

MapMan bin: RNA processing > RNA chaperone activities > RNA chaperone (CSP)
Identifier: 16.7.1
Parent bin: RNA processing > RNA chaperone activities
